One subsystem of Gut microbiome atlas model msp_0363, a genome-scale metabolic model of Bacteroides cutis (metagenomic species pangenome msp_0363): 12 reactions.
The model file names no subsystems; reactions are grouped by the subsystem or pathway that their identifiers have in BiGG, VMH, KEGG or MetaCyc, so a group may be only a fragment of its pathway.

1. Pyridoxamine-5'-phosphate:oxygen oxidoreductase (deaminating), EC 1.4.3.5
   H2O + O2 + Pyridoxamine phosphate => NH3 + Pyridoxal phosphate + H2O2  (cytosol)

2. Pyridoxamine:oxygen oxidoreductase (deaminating), EC 1.4.3.5
   H2O + O2 + PM => NH3 + H2O2 + Pyridoxal  (cytosol)

3. Pyridoxine:NADP+ 4-oxidoreductase, EC 1.1.1.65
   NADPH + H+ + Pyridoxal => NADP + Pyridoxol  (cytosol)

4. Pyridoxine:oxygen oxidoreductase (deaminating), EC 1.1.3.12, 1.4.3.5
   O2 + Pyridoxol => H2O2 + Pyridoxal  (cytosol)

5. ATP:pyridoxal 5'-phosphotransferase, EC 2.7.1.35
   ATP + Pyridoxol => ADP + Pyridoxine phosphate  (cytosol)

6. Pyridoxine 5-phosphate:oxygen oxidoreductase (deaminating), EC 1.4.3.5
   O2 + Pyridoxine phosphate => Pyridoxal phosphate + H2O2  (cytosol)

7. 4-phospho-D-erythronate:NAD+ 2-oxidoreductase, EC 1.1.1.290
   NAD + 4-Phosphoerythronate <=> NADH + H+ + 2-Oxo-3-hydroxy-4-phosphobutanoate  (cytosol)

8. O-Phospho-4-hydroxy-L-threonine:2-oxoglutarate aminotransferase, EC 2.6.1.52
   2-Oxoglutarate + 4-(Phosphonooxy)-threonine <=> L-Glutamate + 2-Oxo-3-hydroxy-4-phosphobutanoate  (cytosol)

9. O-Phospho-4-hydroxy-L-threonine phospho-lyase (adding water), EC 4.2.3.1
   H2O + 4-(Phosphonooxy)-threonine => Phosphate + H+ + 4-Hydroxy-L-threonine  (cytosol)

10. NAD-dependent threonine 4-phosphate dehydrogenase, EC 1.1.1.262
   NAD + 4-(Phosphonooxy)-threonine <=> NADH + H+ + 2-Amino-3-oxo-4-phosphonooxybutyrate  (cytosol)

11. rxn05116
   H+ + 2-Amino-3-oxo-4-phosphonooxybutyrate => CO2 + 3-Amino-2-oxopropyl phosphate  (cytosol)

12. pyridoxine 5'-phosphate synthase, EC 2.6.99.2
   1-deoxy-D-xylulose5-phosphate + 3-Amino-2-oxopropyl phosphate => 2 H2O + Phosphate + 2 H+ + Pyridoxine phosphate  (cytosol)

Subsystem: Vitamin B6 metabolism